Alanine and Aspartate Metabolism in Arsenicibacter rosenii SM 1
Subsystem of EMBL GEMs Arsenicibacter rosenii SM 1, a genome-scale metabolic model of Arsenicibacter rosenii SM 1. It holds 8 reactions and 13 genes.
The model file names no subsystems; reactions are grouped by the subsystem or pathway that their identifiers have in BiGG, VMH, KEGG or MetaCyc, so a group may be only a fragment of its pathway.

reaction | equation | compartment | EC | gene rule | PMID
Alanine racemase | L-Alanine <-> D-Alanine | cytosol | 5.1.1.1 | WP_071503844.1 | -
D-Amino acid dehydrogenase | D-Alanine + FAD + H2O -> FADH2 + Ammonium + Pyruvate | cytosol | 1.4.99.1 | WP_071502104.1 | -
L-alanine transaminase | 2-Oxoglutarate + L-Alanine <-> L-Glutamate + Pyruvate | cytosol | 2.6.1.2 | WP_071501474.1 or WP_071501545.1 or WP_071503471.1 | -
Aspartate transaminase | 2-Oxoglutarate + L-Aspartate <-> L-Glutamate + Oxaloacetate | cytosol | 2.6.1.1 | WP_071501474.1 or WP_071501545.1 or WP_071503284.1 or WP_071503471.1 or WP_071503670.1 or WP_071504525.1 | -
L-asparaginase | L-Asparagine + H2O -> L-Aspartate + Ammonium | periplasm | 3.5.1.38 | WP_071503871.1 | -
L-asparaginase | L-Asparagine + H2O -> L-Aspartate + Ammonium | cytosol | 3.5.1.38 | WP_071502174.1 or WP_071503871.1 | -
Asparagine synthase (glutamine-hydrolysing) | L-Aspartate + ATP + L-Glutamine + H2O -> AMP + L-Asparagine + L-Glutamate + H+ + Diphosphate | cytosol | 6.3.5.4 | WP_071504389.1 or WP_071505108.1 | -
L-aspartate oxidase | L-Aspartate + H2O + O2 -> Hydrogen peroxide + Ammonium + Oxaloacetate | cytosol | 1.4.3.2 | WP_071504531.1 | -